Toll-like receptor signaling pathway - Chiloscyllium punctatum (brownbanded bambooshark)
KEGG pathway cpun04620
Organism: Chiloscyllium punctatum (brownbanded bambooshark) (Eukaryotes > Animals > other Vertebrates > Cartilaginous fishes)
Derived from the reference map by orthology, which does not show that the pathway is active here.
Class: Organismal Systems > Immune system

Interactions and regulation (reference wiring, genes placed by orthology)
* Key: -> activation, -| inhibition, => induced expression, =| repressed expression, --- binding, -+- dissociation, ..> indirect effect, -/- lost interaction, ... state change.
* tlr1 --- 140478957 [TLR2]/140479674 [TLR2]/140480023 [TLR2]
* 140478957 [TLR2]/140479674 [TLR2]/140480023 [TLR2] -> 140489038 [RAC1]; the complex of myd88 + tollip + tirap
* 140489038 [RAC1] -> pik3cb group (pik3cb, pik3cd, pik3r3b, pik3r1, 140492434 [PIK3CA_B_D])
* pik3cb group -> akt1/140482816 [AKT] (indirect effect)
* akt1/140482816 [AKT] -> nfkb1/140492319 [NFKB1] (indirect effect)
* nfkb1/140492319 [NFKB1] => 140454999 [TNF]/140455005 [TNF]/140455101 [TNF]; il12a/il12ba/140480492 [IL12B]; 140496198 [CCL3]
* myd88 -> fadd; the complex of irak1 + 140457847 [IRAK4]
* the complex of irak1 + 140457847 [IRAK4] -> traf6
* traf6 -> map3k7; 140466940 [IRF5]
* map3k7 -> ikbkb; 140464325 [MAP2K3]/140464052 [MAP2K6]; map2k4a/map2k7 (phosphorylation)
* ikbkb phosphorylates nfkbiab/140454586 [NFKBIA]
* nfkbiab/140454586 [NFKBIA] -| nfkb1/140492319 [NFKB1]
* map2k4a/map2k7 phosphorylates mapk8a/mapk10/140492082 [JNK]
* mapk8a/mapk10/140492082 [JNK] phosphorylates jun/140476033 [FOS]
* jun/140476033 [FOS] => 140454999 [TNF]/140455005 [TNF]/140455101 [TNF]; il12a/il12ba/140480492 [IL12B]; 140496198 [CCL3]
* 140466940 [IRF5] => 140454999 [TNF]/140455005 [TNF]/140455101 [TNF]; il12a/il12ba/140480492 [IL12B]; 140496198 [CCL3]; 140465530 [IFNA]/140465532 [IFNA]/140465590 [IFNA]
* the complex of myd88 + tirap -> traf6
* tab1 --- tab2; map3k7
* the complex of ikbkb + 140484679 [IKBKA] -> nfkb1/140492319 [NFKB1]
* ripk1l -| traf6
* map2k1/map2k2a phosphorylates mapk1
* mapk1 -> jun/140476033 [FOS]
* 140496105 [TLR3] -> ticam1
* ticam1 -> traf3/140454563 [TRAF3]; the complex of traf6 + ripk1l
* the complex of traf6 + ripk1l -> map3k7
* traf3/140454563 [TRAF3] -> tbk1
* tbk1 -> irf7; irf3 (phosphorylation)
* irf7 => 140465530 [IFNA]/140465532 [IFNA]/140465590 [IFNA]
* irf3 => 140463154 [TNFRSF5]/140463155 [TNFRSF5]/140463156 [TNFRSF5]; 140492225 [CXCL9]
* tlr9/tlr7/140486159 [TLR7] --- myd88
* myd88 -> irak1
* 140457847 [IRAK4] --- traf6
* 140457847 [IRAK4] -> irak1 (phosphorylation)
* irak1 -> irf7 (phosphorylation)
* traf6 -> irf7 (phosphorylation)
* 140484679 [IKBKA] phosphorylates irf7
* jak1 -> 140460849 [IRF9]
* tyk2 -> 140460849 [IRF9]

Genes
* pik3cb (140479027): phosphatidylinositol-4,5-bisphosphate 3-kinase catalytic subunit alpha/beta/delta [K00922; EC 2.7.1.153]
* pik3cd (140486928): phosphatidylinositol-4,5-bisphosphate 3-kinase catalytic subunit alpha/beta/delta [K00922; EC 2.7.1.153]
* 140492434: phosphatidylinositol-4,5-bisphosphate 3-kinase catalytic subunit alpha/beta/delta [K00922; EC 2.7.1.153]
* fadd (140493851): FAS-associated death domain protein [K02373]
* nfkb1 (140485535): nuclear factor NF-kappa-B p105 subunit [K02580]
* 140492319: nuclear factor NF-kappa-B p105 subunit [K02580]
* pik3r3b (140479940): phosphoinositide-3-kinase regulatory subunit alpha/beta/delta [K02649]
* pik3r1 (140496293): phosphoinositide-3-kinase regulatory subunit alpha/beta/delta [K02649]
* ripk1l (140464886): receptor-interacting serine/threonine-protein kinase 1 [K02861; EC 2.7.11.1]
* 140454999: tumor necrosis factor-like [K03156]
* 140455005: tumor necrosis factor-like [K03156]
* 140455101: tumor necrosis factor-like [K03156]
* 140463154: tumor necrosis factor receptor superfamily member 5-like [K03160]
* 140463155: tumor necrosis factor receptor superfamily member 5-like [K03160]
* 140463156: tumor necrosis factor receptor superfamily member 5-like [K03160]
* 140454563: TNF receptor-associated factor 3 [K03174]
* traf3 (140476247): TNF receptor-associated factor 3 [K03174]
* traf6 (140493402): TNF receptor-associated factor 6 [K03175; EC 2.3.2.27]
* map2k1 (140469097): mitogen-activated protein kinase kinase 1 [K04368; EC 2.7.12.2]
* map2k2a (140494514): mitogen-activated protein kinase kinase 2 [K04369; EC 2.7.12.2]
* mapk1 (140487823): mitogen-activated protein kinase 1/3 [K04371; EC 2.7.11.24]
* 140476033: proto-oncogene protein c-fos [K04379]
* 140489038: ras-related C3 botulinum toxin substrate 1-like [K04392]
* tab1 (140489169): TAK1-binding protein 1 [K04403]
* tab2 (140483235): TAK1-binding protein 2 [K04404]
* map3k7 (140460516): mitogen-activated protein kinase kinase kinase 7 [K04427; EC 2.7.11.25]
* map2k4a (140463869): mitogen-activated protein kinase kinase 4 [K04430; EC 2.7.12.2]
* map2k7 (140467940): mitogen-activated protein kinase kinase 7 [K04431; EC 2.7.12.2]
* 140464325: mitogen-activated protein kinase kinase 3 [K04432; EC 2.7.12.2]
* 140464052: mitogen-activated protein kinase kinase 6 [K04433; EC 2.7.12.2]
* mapk8a (140484633): mitogen-activated protein kinase 8/9/10 (c-Jun N-terminal kinase) [K04440; EC 2.7.11.24]
* 140492082: mitogen-activated protein kinase 8/9/10 (c-Jun N-terminal kinase) [K04440; EC 2.7.11.24]
* mapk10 (140496242): mitogen-activated protein kinase 8/9/10 (c-Jun N-terminal kinase) [K04440; EC 2.7.11.24]
* jun (140479877): transcription factor AP-1 [K04448]
* akt1 (140476280): RAC-alpha serine/threonine-protein kinase isoform X1 [K04456; EC 2.7.11.1]
* 140482816: RAC-gamma serine/threonine-protein kinase isoform X1 [K04456; EC 2.7.11.1]
* 140484679: inhibitor of nuclear factor kappa-B kinase subunit alpha [K04467; EC 2.7.11.10]
* 140460849: interferon regulatory factor 9 [K04693]
* myd88 (140476975): myeloid differentiation primary response protein MyD88 [K04729]
* irak1 (140470034): interleukin-1 receptor-associated kinase 1 [K04730; EC 2.7.11.1]
* 140457847: interleukin-1 receptor-associated kinase 4 [K04733; EC 2.7.11.1]
* 140454586: NF-kappa-B inhibitor alpha [K04734]
* nfkbiab (140476377): NF-kappa-B inhibitor alpha [K04734]
* tlr1 (140473145): (RefSeq) toll-like receptor 1 isoform X1 [K05398]
* 140496105: toll-like receptor 3 [K05401]
* tollip (140493614): toll-interacting protein [K05402]
* tirap (140494094): toll-interleukin 1 receptor (TIR) domain-containing adaptor protein [K05403]
* tlr9 (140483468): toll-like receptor 7 [K05404]
* 140486159: toll-like receptor 7 [K05404]
* tlr7 (140486163): toll-like receptor 7 [K05404]
* il12a (140478505): interleukin 12A [K05406]
* 140496198: C-C motif chemokine 3 [K05408]
* tbk1 (140457982): TANK-binding kinase 1 [K05410; EC 2.7.11.10]
* irf3 (140489380): interferon regulatory factor 3 [K05411]
* 140465530: interferon alpha-F-like [K05414]
* 140465532: interferon a3-like [K05414]
* 140465590: interferon alpha-F-like [K05414]
* 140492225: C-X-C motif chemokine 9 [K05416]
* 140480492: interleukin 12B [K05425]
* il12ba (140491829): interleukin 12B [K05425]
* ticam1 (140494537): toll-like receptor adapter molecule 1 [K05842]
* ikbkb (140459749): inhibitor of nuclear factor kappa-B kinase subunit beta [K07209; EC 2.7.11.10]
* 140466940: interferon regulatory factor 5 [K09446]
* irf7 (140493695): interferon regulatory factor 7 [K09447]
* 140478957: toll-like receptor 2 isoform X1 [K10159]
* 140479674: toll-like receptor 2 type-2 [K10159]
* 140480023: toll-like receptor 2 [K10159]
* jak1 (140479818): Janus kinase 1 [K11217; EC 2.7.10.2]
* tyk2 (140468193): non-receptor tyrosine-protein kinase TYK2 [K11219; EC 2.7.10.2]
